Organism: Cyphellophora europaea CBS 101466. Proteins placed by automatic annotation (unreviewed entries).

Member: adenylyl-sulfate kinase (EC 2.7.1.25); sulfate adenylyltransferase (EC 2.7.7.4). Genes: MET3 (HMPREF1541_00120, W2SD52)
  adenosine 5'-phosphosulfate + ATP = 3'-phosphoadenylyl sulfate + ADP + H(+) [RHEA:24152]
  sulfate + ATP + H(+) = adenosine 5'-phosphosulfate + diphosphate [RHEA:18133]

Pathway: sulfate assimilation (sulfur metabolism) in Cyphellophora europaea CBS 101466.
